Organism: Hippocampus comes. Proteins placed by automatic annotation (unreviewed entries).

Sub-pathway: AMP from IMP
Step 1 of 2: adenylosuccinate synthase (EC 6.3.4.4). Genes: ENSHCOG00000010042.1 (A0A3Q2XUI7), ADSSL1 (A0A3Q2Z5M1), ENSHCOG00000002364.1 (A0A3Q3D393), ENSHCOG00000020381.1 (A0A3Q3DNH9)
  IMP + L-aspartate + GTP = N(6)-(1,2-dicarboxyethyl)-AMP + GDP + phosphate + 2 H(+) [RHEA:15753]
Step 2 of 2: adenylosuccinate lyase (EC 4.3.2.2). Genes: ENSHCOG00000006818.1 (A0A3Q2XKX1)
  (2S)-2-[5-amino-1-(5-phospho-beta-D-ribosyl)imidazole-4-carboxamido]succinate = 5-amino-1-(5-phospho-beta-D-ribosyl)imidazole-4-carboxamide + fumarate [RHEA:23920]
  N(6)-(1,2-dicarboxyethyl)-AMP = fumarate + AMP [RHEA:16853]

Pathway: AMP biosynthesis via de novo pathway (purine metabolism) in Hippocampus comes.
